Organism: Asparagus officinalis
Source: MapMan bin assignment (PLAZA 5.0)

Genes assigned to this bin (1):
- evm.TU.AsparagusV1_08.2660.V1.1

MapMan bin: Redox homeostasis > thiol-based redox regulation > peroxiredoxin activities > atypical 2-Cys peroxiredoxin (PrxQ)
Identifier: 10.4.2.2
Parent bin: Redox homeostasis > thiol-based redox regulation > peroxiredoxin activities
